Organism: Lupinus albus
Source: MapMan bin assignment (PLAZA 5.0)

Genes assigned to this bin (11):
Lalb_Chr01g0019671 Lalb_Chr02g0150461 Lalb_Chr02g0152391 Lalb_Chr04g0259111 Lalb_Chr05g0219741 Lalb_Chr09g0328731 Lalb_Chr10g0094631 Lalb_Chr17g0337571 Lalb_Chr21g0312321 Lalb_Chr21g0313831 Lalb_Chr25g0289981

MapMan bin: Nutrient uptake > phosphorus assimilation > phosphate uptake > phosphate transporter (PHT1)
Identifier: 25.3.2.1
Parent bin: Nutrient uptake > phosphorus assimilation > phosphate uptake
